Organism: Homo sapiens

Components:
- CCDC70 (Coiled-coil domain-containing protein 70, UniProt Q6NSX1)
- NCOA5 (Nuclear receptor coactivator 5, UniProt Q9HCD5)
- SLTM (SAFB-like transcription modulator, UniProt Q9NWH9)

hu.MAP: huMAP3_06282.1
Evidence: machine learning method evidence used in automatic assertion (ECO:0008004)

Complex: Predicted complex CCDC70-NCOA5-SLTM
Complex Portal accession: CPX-13723